One subsystem of EMBL GEMs Cytophaga hutchinsonii ATCC 33406, a genome-scale metabolic model of Cytophaga hutchinsonii ATCC 33406: 7 reactions and 9 genes.
The model file names no subsystems; reactions are grouped by the subsystem or pathway that their identifiers have in BiGG, VMH, KEGG or MetaCyc, so a group may be only a fragment of its pathway.

- NADP+ + D-Serine <=> 2-Aminomalonate semialdehyde + H+ + NADPH in the cytosol. D-serine dehydrogenase, encoded by WP_011585573.1 or WP_011586959.1.
- NADP+ + L-Serine <=> 2-Aminomalonate semialdehyde + H+ + NADPH in the cytosol. L-serine dehydrogenase (EC 1.1.1.276), encoded by WP_011585573.1 or WP_011586959.1.
- 3-Phospho-D-glycerate + NAD+ => 3-Phosphohydroxypyruvate + H+ + NADH in the cytosol. Phosphoglycerate dehydrogenase (EC 1.1.1.95), encoded by WP_011584388.1 or WP_011585015.1.
- 3-Phosphohydroxypyruvate + L-Glutamate => 2-Oxoglutarate + O-Phospho-L-serine in the cytosol. Phosphoserine transaminase (EC 2.6.1.52), encoded by WP_011584387.1 or WP_011586065.1.
- H2O + O-Phospho-L-serine => Phosphate + L-Serine in the cytosol. Phosphoserine phosphatase (L-serine) (EC 3.1.3.3), no gene assigned.
- L-Serine + 5,6,7,8-Tetrahydrofolate <=> Glycine + H2O + 5,10-Methylenetetrahydrofolate in the cytosol. Glycine hydroxymethyltransferase, reversible (EC 2.1.2.1), encoded by WP_011586971.1.
- Acetyl-CoA + Glycine <=> L-2-Amino-3-oxobutanoate + CoA in the cytosol. Glycine C-acetyltransferase (EC 2.3.1.37), encoded by WP_011584697.1 or WP_011586329.1.

Genes: WP_011585573.1, WP_011586959.1, WP_011586971.1, WP_011584697.1, WP_011586329.1, WP_011584388.1, WP_011585015.1, WP_011584387.1, WP_011586065.1

Subsystem: Glycine and Serine Metabolism